Organism: Macaca mulatta

Receptors in cell-cell communication lists:
1. ACKR4: listed by ConnectomeDB2025; inferred from the human pair; PMID 32480426, 32533638
2. CCR6: listed by ConnectomeDB2025; inferred from the human pair; PMID 10521347, 12081481, 9169459, 9223454, 9294137
3. CXCR3: listed by ConnectomeDB2025; inferred from the human pair; PMID 9660793

Ligand: CCL20